Organism: Faecalicoccus pleomorphus. Proteins placed by automatic annotation (unreviewed entries).

Other members. Genes: moaA (NCTC11087_00844, A0A380LMZ5)

Pathway: Fe-Mo cofactor biosynthesis (cofactor biosynthesis) in Faecalicoccus pleomorphus.
